XMP biosynthesis via salvage pathway in Sulfitobacter noctilucicola

Class: Purine metabolism. Proteins placed by automatic annotation (unreviewed entries).

Sub-pathway: XMP from xanthine
Step 1 of 1: xanthine phosphoribosyltransferase (EC 2.4.2.22); hypoxanthine phosphoribosyltransferase (EC 2.4.2.8). Genes: gpt (GGR93_001843, A0A7W6Q5S6)
  XMP + diphosphate = xanthine + 5-phospho-alpha-D-ribose 1-diphosphate [RHEA:10800]
  IMP + diphosphate = hypoxanthine + 5-phospho-alpha-D-ribose 1-diphosphate [RHEA:17973]
  GMP + diphosphate = guanine + 5-phospho-alpha-D-ribose 1-diphosphate [RHEA:25424]
